A KEGG organism pathway
Organism: Carnobacterium sp. 17-4 (Prokaryotes > Bacteria > Bacilli > Carnobacterium)
Projected from a reference pathway through KEGG orthologs, so not all of it need apply to this organism.

[Reaction sequence 1]
Step 1: Pyruvate + Thiamin diphosphate => 2-(alpha-Hydroxyethyl)thiamine diphosphate. Pyruvate + Thiamin diphosphate <=> 2-(alpha-Hydroxyethyl)thiamine diphosphate + CO2 (R00014, EC 1.2.4.1). Catalysed by pyruvate dehydrogenase E1 component subunit alpha: pdhA (CAR_c09180); pyruvate dehydrogenase E1 component subunit beta: pdhB (CAR_c09190).
Step 2: 2-(alpha-Hydroxyethyl)thiamine diphosphate + Enzyme N6-(lipoyl)lysine <=> [Dihydrolipoyllysine-residue acetyltransferase] S-acetyldihydrolipoyllysine + Thiamin diphosphate (R03270, EC 1.2.4.1). Catalysed by pyruvate dehydrogenase E1 component subunit alpha: pdhA; pyruvate dehydrogenase E1 component subunit beta: pdhB.
Step 3: [Dihydrolipoyllysine-residue acetyltransferase] S-acetyldihydrolipoyllysine => Acetyl-CoA + Enzyme N6-(dihydrolipoyl)lysine. Acetyl-CoA + Enzyme N6-(dihydrolipoyl)lysine <=> CoA + [Dihydrolipoyllysine-residue acetyltransferase] S-acetyldihydrolipoyllysine (R02569, EC 2.3.1.12). Catalysed by pyruvate dehydrogenase E2 component (dihydrolipoyllysine-residue acetyltransferase): pdhC (CAR_c09200).
- Alternative to steps 1-3: Pyruvate => Acetyl-CoA. Pyruvate + CoA + NAD+ <=> Acetyl-CoA + CO2 + NADH + H+ (R00209, EC 1.2.1.104). Catalysed by pyruvate dehydrogenase E1 component subunit alpha: pdhA; pyruvate dehydrogenase E1 component subunit beta: pdhB; dihydrolipoyl dehydrogenase: pdhD1 (CAR_c09210), pdhD2 (CAR_c14250); pyruvate dehydrogenase E2 component (dihydrolipoyllysine-residue acetyltransferase): pdhC.
Step 4: Enzyme N6-(dihydrolipoyl)lysine <=> Enzyme N6-(lipoyl)lysine. Enzyme N6-(dihydrolipoyl)lysine + NAD+ <=> Enzyme N6-(lipoyl)lysine + NADH + H+ (R07618, EC 1.8.1.4). Catalysed by dihydrolipoyl dehydrogenase: pdhD1, pdhD2.

[Reaction sequence 2]
Step 1: Glycine + Lipoylprotein <=> [Protein]-S8-aminomethyldihydrolipoyllysine + CO2 (R03425, EC 1.4.4.2). Catalysed by glycine cleavage system P protein (glycine dehydrogenase) subunit 1: gcvPA (CAR_c17600); glycine cleavage system P protein (glycine dehydrogenase) subunit 2: gcvPB (CAR_c17590).
Step 2: [Protein]-S8-aminomethyldihydrolipoyllysine + Tetrahydrofolate <=> Dihydrolipoylprotein + 5,10-Methylenetetrahydrofolate + Ammonia (R04125, EC 2.1.2.10). Catalysed by glycine cleavage system T protein (aminomethyltransferase): gcvT (CAR_c17620).
Step 3: Dihydrolipoylprotein <=> Lipoylprotein. Dihydrolipoylprotein + NAD+ <=> Lipoylprotein + NADH + H+ (R03815, EC 1.8.1.4). Catalysed by dihydrolipoyl dehydrogenase: pdhD1, pdhD2.
Step 4: From the substrate of step 2: Glycine + Tetrahydrofolate => Ammonia + 5,10-Methylenetetrahydrofolate. Glycine + Tetrahydrofolate + NAD+ <=> 5,10-Methylenetetrahydrofolate + Ammonia + CO2 + NADH + H+ (R01221, EC 1.4.1.27). Catalysed by glycine cleavage system P protein (glycine dehydrogenase) subunit 1: gcvPA; glycine cleavage system P protein (glycine dehydrogenase) subunit 2: gcvPB; dihydrolipoyl dehydrogenase: pdhD1, pdhD2; glycine cleavage system T protein (aminomethyltransferase): gcvT.

[Further reactions]
- Dihydrolipoylprotein => Enzyme N6-(dihydrolipoyl)lysine. Dihydrolipoylprotein + Lipoyl-carrier protein E2 <=> Glycine cleavage system H + Enzyme N6-(dihydrolipoyl)lysine (R12432, EC 2.3.1.204). Catalysed by lipoyl-[GcvH]:protein N-lipoyltransferase: ywfL (CAR_c02920).
- (R)-Lipoate => Lipoyl-AMP. ATP + (R)-Lipoate <=> Diphosphate + Lipoyl-AMP (R07770, EC 6.3.1.20). Catalysed by lipoate---protein ligase: yhfJ (CAR_c07440).
- Octanoic acid => [Lipoyl-carrier protein E2]-N6-octanoyl-L-lysine. ATP + Octanoic acid + Lipoyl-carrier protein E2 <=> [Lipoyl-carrier protein E2]-N6-octanoyl-L-lysine + AMP + Diphosphate (R12429, EC 6.3.1.20). Catalysed by lipoate---protein ligase: yhfJ.
- (R)-Lipoate => Lipoylprotein. ATP + (R)-Lipoate + Glycine cleavage system H <=> Lipoylprotein + AMP + Diphosphate (R12433, EC 6.3.1.20). Catalysed by lipoate---protein ligase: yhfJ.
- Dihydrolipoate => Dihydrolipoyl-AMP. ATP + Dihydrolipoate <=> Dihydrolipoyl-AMP + Diphosphate (R12434). Catalysed by lipoate---protein ligase: yhfJ.
- (R)-Lipoate => Enzyme N6-(lipoyl)lysine. ATP + (R)-Lipoate + Lipoyl-carrier protein E2 <=> Enzyme N6-(lipoyl)lysine + AMP + Diphosphate (R12449, EC 6.3.1.20). Catalysed by lipoate---protein ligase: yhfJ.

The pathway described above: Lipoic acid metabolism - Carnobacterium sp. 17-4
KEGG pathway crn00785
Class: Metabolism > Metabolism of cofactors and vitamins

[Modules complete in this genome]
- Glycine cleavage system (M00621)
- Pyruvate oxidation, pyruvate => acetyl-CoA (M00307)
